Regulon: AALP_AA7G063500 targets
Species: Arabis alpina
Database: PlantRegMap
Method: promoter scan with the factor's binding motif, no further support

Genes with the motif in their promoter (420):
AALP_AA7G019900 AALP_AA5G291600 AALP_AA2G131000 AALP_AA5G140900 AALP_AAs74839U000100 AALP_AAs57561U000200 AALP_AA6G269800 AALP_AA8G407600 AALP_AA8G015900 AALP_AA2G003000 AALP_AA7G133600 AALP_AA3G042500 AALP_AA4G171000 AALP_AA3G361600 AALP_AA8G186900 AALP_AA8G427200 AALP_AA7G269100 AALP_AA8G388000 AALP_AA5G233900 AALP_AA8G243800 AALP_AA2G169200 AALP_AA5G152900 AALP_AA3G231300 AALP_AA3G018900 AALP_AA7G091000
AALP_AA6G240200 AALP_AA8G243700 AALP_AA1G030200 AALP_AA6G151700 AALP_AA8G293200 AALP_AAs44667U000300 AALP_AAs46267U000200 AALP_AA8G399800 AALP_AAs60351U000100 AALP_AA1G129000 AALP_AA5G266700 AALP_AA3G326400 AALP_AA1G142700 AALP_AA3G300300 AALP_AA7G027800 AALP_AA7G047700 AALP_AA6G194400 AALP_AA7G191900 AALP_AA3G038000 AALP_AA8G400100 AALP_AA6G268500 AALP_AA6G287200 AALP_AA5G042900 AALP_AAs63807U000200 AALP_AA2G218700
AALP_AA5G092500 AALP_AA3G098200 AALP_AA5G176000 AALP_AA6G021200 AALP_AA8G066600 AALP_AA6G058800 AALP_AA6G053400 AALP_AA6G047200 AALP_AA7G083100 AALP_AA7G091700 AALP_AA7G107400 AALP_AA8G385400 AALP_AAs46761U000100 AALP_AA6G143700 AALP_AAs44946U000200 AALP_AA2G021500 AALP_AA8G391200 AALP_AA6G097200 AALP_AA3G329600 AALP_AA3G320500 AALP_AA1G282200 AALP_AA2G005500 AALP_AA6G302000 AALP_AAs57989U000200 AALP_AA4G163800
AALP_AA4G105000 AALP_AA8G511200 AALP_AA1G108900 AALP_AAs67340U000100 AALP_AA2G163000 AALP_AAs67142U000200 AALP_AA8G388100 AALP_AA3G353500 AALP_AA8G378100 AALP_AA7G002000 AALP_AA3G172600 AALP_AA4G105100 AALP_AA6G138900 AALP_AA8G459400 AALP_AA6G318900 AALP_AA4G123100 AALP_AA7G261800 AALP_AA7G171500 AALP_AA1G216100 AALP_AA5G290700 AALP_AA2G022400 AALP_AA5G133000 AALP_AA5G264700 AALP_AA1G261100 AALP_AA5G248000
AALP_AA6G133600 AALP_AA2G229500 AALP_AA6G216300 AALP_AA4G046800 AALP_AA8G080000 AALP_AA5G149400 AALP_AA6G242200 AALP_AAs64007U000200 AALP_AA8G485600 AALP_AAs68488U000700 AALP_AA1G200200 AALP_AA8G421600 AALP_AA3G054700 AALP_AA6G082500 AALP_AA5G271700 AALP_AAs40503U000200 AALP_AA8G254800 AALP_AA4G089300 AALP_AA2G239600 AALP_AA3G272600 AALP_AA7G044300 AALP_AA7G179200 AALP_AA4G075000 AALP_AA3G000100 AALP_AA5G045400
AALP_AAs48252U001500 AALP_AA5G150200 AALP_AAs56912U000100 AALP_AA8G269000 AALP_AA1G160300 AALP_AA1G194300 AALP_AA2G036200 AALP_AA5G099100 AALP_AAs73735U000500 AALP_AA6G209600 AALP_AA5G157400 AALP_AA4G058200 AALP_AA2G082500 AALP_AA3G007800 AALP_AA5G173000 AALP_AA7G146600 AALP_AA6G273300 AALP_AA4G076100 AALP_AA4G067900 AALP_AA7G030200 AALP_AA2G218800 AALP_AA3G244500 AALP_AAs63728U000100 AALP_AA7G077400 AALP_AA7G108000
AALP_AA8G091300 AALP_AA4G147500 AALP_AAs64569U000200 AALP_AA2G093800 AALP_AA4G244100 AALP_AA8G460300 AALP_AAs69373U000300 AALP_AA6G285200 AALP_AAs49362U000500 AALP_AA1G281000 AALP_AA4G117700 AALP_AA3G230500 AALP_AA5G137700 AALP_AA5G051900 AALP_AA8G082100 AALP_AA2G172700 AALP_AA8G170500 AALP_AA2G206700 AALP_AA8G171700 AALP_AA1G020400 AALP_AA4G009600 AALP_AA5G117300 AALP_AAs45233U000200 AALP_AA7G131000 AALP_AA2G238200
AALP_AA8G366000 AALP_AA8G357500 AALP_AAs71657U000100 AALP_AA7G242000 AALP_AA6G195600 AALP_AA4G097400 AALP_AA8G208300 AALP_AA6G207100 AALP_AA5G015200 AALP_AA1G301300 AALP_AA2G246500 AALP_AAs54397U000200 AALP_AA7G207100 AALP_AA1G056600 AALP_AA1G200900 AALP_AAs60313U000100 AALP_AA3G041100 AALP_AA8G501200 AALP_AA8G365900 AALP_AA6G220800 AALP_AA8G391700 AALP_AA4G185600 AALP_AA3G051600 AALP_AA2G240400 AALP_AA1G003600
AALP_AA7G263800 AALP_AA7G277500 AALP_AA5G149300 AALP_AA3G346400 AALP_AA4G019400 AALP_AA8G010000 AALP_AA8G333300 AALP_AA7G047800 AALP_AA8G184300 AALP_AA3G228000 AALP_AA4G159600 AALP_AA6G181700 AALP_AA7G255400 AALP_AA6G005300 AALP_AAs59531U000200 AALP_AA8G249100 AALP_AA8G205900 AALP_AA6G316800 AALP_AA2G163900 AALP_AA4G067200 AALP_AA6G195300 AALP_AA6G257900 AALP_AA1G313700 AALP_AA7G101700 AALP_AA6G007700
AALP_AA5G078700 AALP_AA4G170900 AALP_AA5G190900 AALP_AA6G131400 AALP_AA6G129400 AALP_AA8G185000 AALP_AA1G252700 AALP_AA4G076700 AALP_AA6G194300 AALP_AA3G259200 AALP_AA5G220800 AALP_AA8G199700 AALP_AA7G077300 AALP_AA5G136200 AALP_AA6G250900 AALP_AA5G035800 AALP_AA8G211700 AALP_AA6G321300 AALP_AA4G228400 AALP_AA5G174400 AALP_AA7G078900 AALP_AA8G191200 AALP_AA4G179200 AALP_AAs74140U000100 AALP_AA8G133200
AALP_AA1G230400 AALP_AA8G076900 AALP_AA3G308400 AALP_AA5G053300 AALP_AAs51720U000500 AALP_AA2G192100 AALP_AA3G355800 AALP_AA5G291500 AALP_AAs68437U000300 AALP_AA6G221400 AALP_AA4G197200 AALP_AA8G199600 AALP_AA1G241400 AALP_AA4G042400 AALP_AA6G249800 AALP_AA8G433300 AALP_AA4G038700 AALP_AAs58197U000100 AALP_AA3G246800 AALP_AA5G242000 AALP_AA1G033600 AALP_AA6G031100 AALP_AA4G047700 AALP_AA4G042500 AALP_AA1G195400
AALP_AA4G241800 AALP_AA3G313900 AALP_AAs63758U000200 AALP_AA8G046400 AALP_AA7G102800 AALP_AA2G038700 AALP_AA4G177400 AALP_AA8G474200 AALP_AA2G061700 AALP_AA8G364500 AALP_AA1G033900 AALP_AA1G168100 AALP_AA8G474900 AALP_AA8G069300 AALP_AA4G104900 AALP_AA7G240300 AALP_AAs42316U000100 AALP_AA2G220400 AALP_AA1G052400 AALP_AA7G122000 AALP_AA4G094100 AALP_AA3G310800 AALP_AA5G156500 AALP_AA8G191300 AALP_AA3G232800
AALP_AAs62663U000100 AALP_AA1G277900 AALP_AA3G376800 AALP_AA5G276700 AALP_AA4G021500 AALP_AA5G219800 AALP_AA3G290500 AALP_AA4G127600 AALP_AA5G117400 AALP_AA1G074100 AALP_AA3G183700 AALP_AA1G328900 AALP_AA2G050900 AALP_AA6G046900 AALP_AA6G128300 AALP_AA8G367900 AALP_AA1G161200 AALP_AA5G153000 AALP_AAs43032U000600 AALP_AA3G192500 AALP_AA8G066500 AALP_AA1G348300 AALP_AA6G294700 AALP_AA5G217100 AALP_AA4G226300
AALP_AA3G061600 AALP_AA4G264000 AALP_AA1G112600 AALP_AA4G151000 AALP_AAs67875U000200 AALP_AA8G505700 AALP_AA3G308700 AALP_AA8G188900 AALP_AA8G219600 AALP_AA8G258800 AALP_AA3G317800 AALP_AA2G163800 AALP_AA6G306000 AALP_AA5G280400 AALP_AA2G134000 AALP_AA4G106800 AALP_AA6G203900 AALP_AA3G210900 AALP_AA2G182500 AALP_AA3G155100 AALP_AA3G022700 AALP_AA2G172500 AALP_AA6G082800 AALP_AA8G322700 AALP_AA2G226700
AALP_AA1G028700 AALP_AA8G125700 AALP_AA8G108600 AALP_AA1G155800 AALP_AA4G202600 AALP_AA1G318400 AALP_AA2G037400 AALP_AA6G250300 AALP_AA6G201100 AALP_AA4G015600 AALP_AA1G236500 AALP_AA5G111000 AALP_AA1G114700 AALP_AA8G291000 AALP_AA7G164900 AALP_AA3G083100 AALP_AA6G200200 AALP_AA1G210800 AALP_AA8G058900 AALP_AA4G119900 AALP_AA6G188400 AALP_AA1G319800 AALP_AA3G319400 AALP_AAs41118U000100 AALP_AA3G316700
AALP_AA7G116600 AALP_AA8G431100 AALP_AA7G236600 AALP_AA1G128100 AALP_AA7G140700 AALP_AA1G081200 AALP_AAs67696U000300 AALP_AA3G297100 AALP_AA7G129800 AALP_AA6G047000 AALP_AA6G003000 AALP_AA6G049700 AALP_AA8G018900 AALP_AAs62663U000200 AALP_AA6G253700 AALP_AAs58848U000100 AALP_AA6G082600 AALP_AA1G161900 AALP_AA7G268900 AALP_AA8G438100 PFP-ALPHA AALP_AA4G063900 AALP_AA3G012300 AALP_AA8G349200 AALP_AA4G010500
AALP_AA5G129000 AALP_AA2G174900 AALP_AA7G061500 AALP_AA3G307100 AALP_AA3G059400 AALP_AA8G396400 AALP_AA3G040600 AALP_AA5G013700 AALP_AA1G281200 AALP_AA4G155500 AALP_AA8G506700 AALP_AA8G097400 AALP_AA6G009800 AALP_AA8G403400 AALP_AA1G208200 AALP_AA5G122500 AALP_AA4G027700 AALP_AA6G176100 AALP_AAs73230U000200 AALP_AA7G236700
